# Lipid metabolism > sphingolipid metabolism > glycosylinositol phosphorylceramide (GIPC) biosynthesis > inositol phosphorylceramide synthase (IPCS)

Organism: Arabidopsis thaliana
Source: MapMan bin assignment (Mercator4 X4, Ensembl Plants 39)

Genes assigned to this bin (2):
- AtIPCS3 (Inositol phosphorylceramide synthase 3)
- AtIPCS2 (Inositol phosphorylceramide synthase 2)

Identifier: 5.4.16.1
Parent bin: Lipid metabolism > sphingolipid metabolism > glycosylinositol phosphorylceramide (GIPC) biosynthesis
